A KEGG organism pathway
Organism: Xanthomonas euroxanthea (Prokaryotes > Bacteria > other Gammaproteobacteria > Xanthomonas)
Projected from a reference pathway through KEGG orthologs, so not all of it need apply to this organism.
Only part of this genome's gene assignments is listed here.

Reactions:
- L-Gulonate <=> L-Gulono-1,4-lactone. L-Gulono-1,4-lactone + H2O <=> L-Gulonate (R02933, EC 3.1.1.17). Catalysed by gluconolactonase: XSP_003987.
- UDP-glucuronate <=> UDP-D-galacturonate (R01385, EC 5.1.3.6). Catalysed by UDP-glucuronate 4-epimerase: XSP_003709.
- L-Galactose => L-Galactono-1,4-lactone. L-Galactose + NAD+ <=> L-Galactono-1,4-lactone + NADH + H+ (R07675, EC 1.1.1.122). Catalysed by D-threo-aldose 1-dehydrogenase: XSP_000159, XSP_003934.
- D-Glucuronolactone <=> D-Glucarate. D-Glucuronolactone + NAD+ + 2 H2O <=> D-Glucarate + NADH + H+ (R02957, EC 1.2.1.3). Catalysed by aldehyde dehydrogenase (NAD+): XSP_000868.
- D-Glucarate <=> 5-Dehydro-4-deoxy-D-glucarate. D-Glucarate <=> 5-Dehydro-4-deoxy-D-glucarate + H2O (R02752, EC 4.2.1.40). Catalysed by glucarate dehydratase: gudD (XSP_003224).
- 5-Dehydro-4-deoxy-D-glucarate <=> 2,5-Dioxopentanoate. 5-Dehydro-4-deoxy-D-glucarate <=> 2,5-Dioxopentanoate + H2O + CO2 (R02279, EC 4.2.1.41). Catalysed by 5-dehydro-4-deoxyglucarate dehydratase: kdgD (XSP_003227).
- 2,5-Dioxopentanoate <=> 2-Oxoglutarate. 2,5-Dioxopentanoate + NADP+ + H2O <=> 2-Oxoglutarate + NADPH + H+ (R00264, EC 1.2.1.3). Catalysed by aldehyde dehydrogenase (NAD+): XSP_000868.
- D-Glucarate <=> 2-Dehydro-3-deoxy-D-glucarate. D-Glucarate <=> 2-Dehydro-3-deoxy-D-glucarate + H2O (R08056, EC 4.2.1.40). Catalysed by glucarate dehydratase: gudD.
- D-Galactarate <=> 5-Dehydro-4-deoxy-D-glucarate. D-Galactarate <=> 5-Dehydro-4-deoxy-D-glucarate + H2O (R05608, EC 4.2.1.42). Catalysed by galactarate dehydratase: garD (XSP_003222).

The pathway described above: Ascorbate and aldarate metabolism - Xanthomonas euroxanthea
KEGG pathway xeu00053
Class: Metabolism > Carbohydrate metabolism

Modules complete in this genome:
- UDP-GlcA/GalA biosynthesis, UDP-Glc => UDP-GlcA => UDP-GalA (M00999)
